1,4-dihydroxy-2-naphthoate biosynthesis in Noviherbaspirillum denitrificans

Class: Quinol/quinone metabolism. Proteins placed by automatic annotation (unreviewed entries).

Sub-pathway: 1,4-dihydroxy-2-naphthoate from chorismate
Step 6 of 7: 1,4-dihydroxy-2-naphthoyl-CoA synthase (EC 4.1.3.36). Genes: menB (AYR66_17275, A0A254TML9)
  2-succinylbenzoyl-CoA + H(+) = 1,4-dihydroxy-2-naphthoyl-CoA + H2O [RHEA:26562]
